Peptidyl-diphthamide biosynthesis in Chloropsis cyanopogon

Class: Protein modification. Proteins placed by automatic annotation (unreviewed entries).

Member: 2-(3-amino-3-carboxypropyl)histidine synthase (EC 2.5.1.108). Genes: Dph1 (CHLCYA_R09136, A0A852AQV1)
  L-histidyl-[translation elongation factor 2] + S-adenosyl-L-methionine = 2-[(3S)-amino-3-carboxypropyl]-L-histidyl-[translation elongation factor 2] + S-methyl-5'-thioadenosine + H(+) [RHEA:36783]
Member: diphthine methyl ester synthase (EC 2.1.1.314). Genes: Dph5 (CHLCYA_R03734, A0A852BED8)
  2-[(3S)-amino-3-carboxypropyl]-L-histidyl-[translation elongation factor 2] + 4 S-adenosyl-L-methionine = diphthine methyl ester-[translation elongation factor 2] + 4 S-adenosyl-L-homocysteine + 3 H(+) [RHEA:42652]
